Heme O biosynthesis in Paenibacillus thalictri

Class: Porphyrin-containing compound metabolism. Proteins placed by automatic annotation (unreviewed entries).

Sub-pathway: heme O from protoheme
Step 1 of 1: heme o synthase (EC 2.5.1.141). Genes: ctaB (EYB31_34765, A0A4Q9DEI9), cyoE (EYB31_29700, A0A4Q9DIL8)
  heme b + (2E,6E)-farnesyl diphosphate + H2O = Fe(II)-heme o + diphosphate [RHEA:28070]
